Protein sumoylation in Neolentinus lepideus HHB14362 ss-1

Class: Protein modification. Proteins placed by automatic annotation (unreviewed entries).

Other members. Genes: NEOLEDRAFT_1072604 (A0A165Q4A5), NEOLEDRAFT_1096035 (A0A165R6X4), NEOLEDRAFT_1126188 (A0A165W307)
